L-proline biosynthesis in Salipiger aestuarii

Class: Amino-acid biosynthesis. Proteins placed by automatic annotation (unreviewed entries).

Sub-pathway: L-glutamate 5-semialdehyde from L-glutamate
Step 1 of 2: glutamate 5-kinase (EC 2.7.2.11). Genes: proB (ATI53_10205, A0A327YDE1)
  L-glutamate + ATP = L-glutamyl 5-phosphate + ADP [RHEA:14877]
Step 2 of 2: glutamate-5-semialdehyde dehydrogenase (EC 1.2.1.41). Genes: proA (ATI53_10206, A0A327Y5U9)
  L-glutamate 5-semialdehyde + phosphate + NADP(+) = L-glutamyl 5-phosphate + NADPH + H(+) [RHEA:19541]

Sub-pathway: L-proline from L-glutamate 5-semialdehyde
Step 1 of 1: pyrroline-5-carboxylate reductase (EC 1.5.1.2). Genes: proC (ATI53_1003157, A0A327YNA3)
  L-proline + NAD(+) = (S)-1-pyrroline-5-carboxylate + NADH + 2 H(+) [RHEA:14105]
  L-proline + NADP(+) = (S)-1-pyrroline-5-carboxylate + NADPH + 2 H(+) [RHEA:14109]
